One subsystem of 61622 (GEMsforTrophicLevels), a genome-scale metabolic model of Rhinopithecus roxellana: 16 reactions and 46 genes.

- 2 H+ + 2 NADPH + palmitoyl-CoA => CoA + hexadecanol + 2 NADP+ in the peroxisome. HMR_0703 (EC 1.2.1.2), encoded by FAR1 or FAR2. PMID 15220348.
- 1-palmitoyl-dihydroxyacetone-phosphate + hexadecanol => GO3P + H+ + palmitate in the peroxisome. HMR_0706 (EC 2.3.1.42), encoded by GNPAT. PMID 10215861, 10692424, 10415121.
- DHAP + palmitoyl-CoA => 1-palmitoyl-dihydroxyacetone-phosphate + CoA in the peroxisome. HMR_0705 (EC 2.3.1.42), encoded by GNPAT. PMID 10215861, 9536089, 11237722, 8186247.
- GO3P + H+ + NADPH => 1-hexadecylglycerol-3-phosphate + NADP+ in the cytosol. HMR_0708 (EC 2.3.1.42), encoded by GNPAT. PMID 2335525.
- 2-acyl-1-alkyl-sn-glycero-3-phosphate + H2O => 1-alkyl-2-acylglycerol + Pi in the cytosol. HMR_7598 (EC 3.1.3.4), encoded by ENSRROG00000032296 or PLPPR4 or LPIN2 or PLPPR3 or PLPP4 or PLPP1 or LPIN1 or PLPP3 or PLPP5 or PLPPR2.
- 1-alkyl-2-acylglycerol + CDP-choline => 1-radyl-2-acyl-sn-glycero-3-phosphocholine + CMP + H+ in the cytosol. HMR_7600 (EC 2.7.8.2), encoded by CEPT1 or CHPT1.
- 1-radyl-2-acyl-sn-glycero-3-phosphocholine + H2O => 1-organyl-2-lyso-sn-glycero-3-phosphocholine + H+ + fatty acid pool in the cytosol. HMR_7615 (EC 3.1.1.4), encoded by PLA2G4F or PLA2G2F or PLA2G4A or PLA2G5 or ENSRROG00000032011 or PLA2G2C or PLA2G4D or PLA2G6 or PLA2G4E or PLA2G12B or PLA2G4B or PLA2G2D or PLA2G2A or PLA2G4C or PLAAT3 or LOC104668467 or PLA2G1B or PLA2G3 or PLA2G2E or PLA2G12A.
- 1-organyl-2-lyso-sn-glycero-3-phosphocholine + acyl-CoA pool => 1-radyl-2-acyl-sn-glycero-3-phosphocholine + CoA in the cytosol. HMR_7614 (EC 2.3.1.23), encoded by LPCAT4 or LPCAT2 or LPCAT1 or LPCAT3.
- 1-alkenyl-2-acylglycerol + CDP-ethanolamine <=> CMP + H+ + O-1-alk-1-enyl-2-acyl-sn-glycero-3-phosphoethanolamine in the cytosol. HMR_7604 (EC 2.7.8.1), encoded by CEPT1 or SELENOI.
- H2O + O-1-alk-1-enyl-2-acyl-sn-glycero-3-phosphoethanolamine => 1-(1-alkenyl)-sn-glycero-3-phosphoethanolamine + H+ + fatty acid pool in the cytosol. HMR_7603 (EC 3.1.1.4), encoded by PLA2G4F or PLA2G2F or PLA2G4A or PLA2G5 or ENSRROG00000032011 or PLA2G2C or PLA2G4D or PLA2G6 or PLA2G4E or PLA2G12B or PLA2G4B or PLA2G2D or PLA2G2A or PLA2G4C or PLAAT3 or LOC104668467 or PLA2G1B or PLA2G3 or PLA2G2E or PLA2G12A.
- 1-(1-alkenyl)-sn-glycero-3-phosphoethanolamine + acyl-CoA pool => CoA + O-1-alk-1-enyl-2-acyl-sn-glycero-3-phosphoethanolamine in the cytosol. HMR_7602 (EC 2.3.1.23), encoded by LPCAT4 or LPCAT2 or LPCAT1 or LPCAT3.
- H2O + O-1-alk-1-enyl-2-acyl-sn-glycero-3-phosphoethanolamine => 2-acyl-1-(1-alkenyl)-sn-glycero-3-phosphate + ethanolamine + H+ in the cytosol. HMR_7605 (EC 3.1.4.4), encoded by PLD1 or PLD4 or PLD3 or PLD2.
- 1-(1-alkenyl)-sn-glycero-3-phosphoethanolamine + H2O => 1-(1-alkenyl)-sn-glycerol + ethanolamine-phosphate + H+ in the cytosol. HMR_7606 (EC 3.1.4.38), encoded by ENPP6.
- 1-(1-alkenyl)-sn-glycero-3-phosphoethanolamine + H+ + H2O => 1-(1-alkenyl)-sn-glycero-3-phosphate + ethanolamine in the cytosol. HMR_7607 (EC 3.1.4.39), encoded by ENPP2.
- 1-alkyl-2-acetyl-sn-glycerol + CDP-choline <=> 2-acetyl-1-alkyl-sn-glycero-3-phosphocholine + CMP + H+ in the cytosol. HMR_7610 (EC 2.7.8.2), encoded by CEPT1 or CHPT1.
- 2 H+ + 2 NADPH + acyl-CoA pool => CoA + 2 NADP+ + Hydroxy Alkyl Chain in the peroxisome. fatty acyl-CoA reduction, encoded by FAR1 or FAR2.

Genes: FAR1, FAR2, GNPAT, ENSRROG00000032296, PLPPR4, LPIN2, PLPPR3, PLPP4, PLPP1, LPIN1, PLPP3, PLPP5, PLPPR2, CEPT1, CHPT1, LPCAT4, LPCAT2, LPCAT1, LPCAT3, PLA2G4F, PLA2G2F, PLA2G4A, PLA2G5, ENSRROG00000032011, PLA2G2C, PLA2G4D, PLA2G6, PLA2G4E, PLA2G12B, PLA2G4B, PLA2G2D, PLA2G2A, PLA2G4C, PLAAT3, LOC104668467, PLA2G1B, PLA2G3, PLA2G2E, PLA2G12A, SELENOI, PLD1, PLD4, PLD3, PLD2, ENPP6, ENPP2

Subsystem: Ether lipid metabolism